DUMP biosynthesis in Pyrrhoderma noxium

Class: Pyrimidine metabolism. Proteins placed by automatic annotation (unreviewed entries).

Sub-pathway: dUMP from dCTP (dUTP route)
Step 2 of 2: dUTP diphosphatase (EC 3.6.1.23). Genes: PNOK_0320900 (A0A286ULZ5)
  dUTP + H2O = dUMP + diphosphate + H(+) [RHEA:10248]
